(R)-pantothenate biosynthesis in Streptococcus gallolyticus

Class: Cofactor biosynthesis. Proteins placed by automatic annotation (unreviewed entries).

Sub-pathway: (R)-pantoate from 3-methyl-2-oxobutanoate
Step 1 of 2: 3-methyl-2-oxobutanoate hydroxymethyltransferase (EC 2.1.2.11). Genes: panB (SAMN05660328_10485, A0A1I7I7P8)
  (6R)-5,10-methylene-5,6,7,8-tetrahydrofolate + 3-methyl-2-oxobutanoate + H2O = 2-dehydropantoate + (6S)-5,6,7,8-tetrahydrofolate [RHEA:11824]
Step 2 of 2: 2-dehydropantoate 2-reductase (EC 1.1.1.169). Genes: SAMN05660328_10419 (A0A1I7I3W2)
  (R)-pantoate + NADP(+) = 2-dehydropantoate + NADPH + H(+) [RHEA:16233]

Sub-pathway: beta-alanine from L-aspartate
Step 1 of 1: aspartate 1-decarboxylase (EC 4.1.1.11). Genes: panD (SAMN05660328_10487, A0A1I7I7V4)
  L-aspartate + H(+) = beta-alanine + CO2 [RHEA:19497]

Sub-pathway: (R)-pantothenate from (R)-pantoate and beta-alanine
Step 1 of 1: pantoate--beta-alanine ligase (AMP-forming) (EC 6.3.2.1). Genes: panC (SAMN05660328_10486, A0A139R3U1)
  (R)-pantoate + beta-alanine + ATP = (R)-pantothenate + AMP + diphosphate + H(+) [RHEA:10912]
